A KEGG organism pathway
Organism: Owariibacterium komagatae (Prokaryotes > Bacteria > Clostridia > Owariibacterium)
Derived from the reference map by orthology, which does not show that the pathway is active here.
Only part of this genome's gene assignments is listed here.

[Genes]
rplA (Ruko_27930): large subunit ribosomal protein L1 [K02863]
rplJ (Ruko_27940): large subunit ribosomal protein L10 [K02864]
rplK (Ruko_27920): large subunit ribosomal protein L11 [K02867]
rplN (Ruko_06080): large subunit ribosomal protein L14 [K02874]
rplO (Ruko_05990): large subunit ribosomal protein L15 [K02876]
rplP (Ruko_06110): large subunit ribosomal protein L16 [K02878]
rplQ (Ruko_05900): large subunit ribosomal protein L17 [K02879]
rplR (Ruko_06020): large subunit ribosomal protein L18 [K02881]
rplT (Ruko_34280): large subunit ribosomal protein L20 [K02887]
rplU (Ruko_07310): large subunit ribosomal protein L21 [K02888]
rplV (Ruko_06130): large subunit ribosomal protein L22 [K02890]
rplW (Ruko_06160): large subunit ribosomal protein L23 [K02892]
rplX (Ruko_06070): large subunit ribosomal protein L24 [K02895]
rpmA (Ruko_07300): large subunit ribosomal protein L27 [K02899]
rpmB (Ruko_04580): large subunit ribosomal protein L28 [K02902]
rpmC (Ruko_06100): large subunit ribosomal protein L29 [K02904]
rplC (Ruko_06180): large subunit ribosomal protein L3 [K02906]
rpmE (Ruko_31570): large subunit ribosomal protein L31 [K02909]
rpmF (Ruko_04620): large subunit ribosomal protein L32 [K02911]
rpmG (Ruko_27890): large subunit ribosomal protein L33 [K02913]
rpmI (Ruko_34270): large subunit ribosomal protein L35 [K02916]
rplE (Ruko_06060): large subunit ribosomal protein L5 [K02931]
rplL (Ruko_27950): large subunit ribosomal protein L7/L12 [K02935]
rplI (Ruko_05020): large subunit ribosomal protein L9 [K02939]
Ruko_05860: hypothetical protein [K02945]
Ruko_06280: bifunctional 4-hydroxy-3-methylbut-2-enyl diphosphate reductase/30S ribosomal protein S1 [K02945]
rpsK (Ruko_05930): small subunit ribosomal protein S11 [K02948]
rpsL (Ruko_31680): small subunit ribosomal protein S12 [K02950]
rpsM (Ruko_05940): small subunit ribosomal protein S13 [K02952]
rpsO (Ruko_12740): small subunit ribosomal protein S15 [K02956]
rpsP (Ruko_32350): small subunit ribosomal protein S16 [K02959]
rpsQ (Ruko_06090): small subunit ribosomal protein S17 [K02961]
rpsR (Ruko_33220): small subunit ribosomal protein S18 [K02963]
rpsS (Ruko_06140): small subunit ribosomal protein S19 [K02965]
rpsB (Ruko_03690): small subunit ribosomal protein S2 [K02967]
rpsC (Ruko_06120): small subunit ribosomal protein S3 [K02982]
rpsD (Ruko_05920): small subunit ribosomal protein S4 [K02986]
rpsE (Ruko_06010): small subunit ribosomal protein S5 [K02988]
rpsF (Ruko_33240): small subunit ribosomal protein S6 [K02990]
rpsG (Ruko_31690): small subunit ribosomal protein S7 [K02992]
rpsH (Ruko_06040): small subunit ribosomal protein S8 [K02994]
rpsI (Ruko_30310): small subunit ribosomal protein S9 [K02996]

Name of this pathway: Ribosome - Owariibacterium komagatae
KEGG pathway oko03010
Class: Genetic Information Processing > Translation
